Organism: Francisella uliginis. Proteins placed by automatic annotation (unreviewed entries).

Sub-pathway: UMP from uracil
Step 1 of 1: uracil phosphoribosyltransferase (EC 2.4.2.9). Genes: upp (F7310_07195, A0A1L4BTK4)
  UMP + diphosphate = 5-phospho-alpha-D-ribose 1-diphosphate + uracil [RHEA:13017]

Sub-pathway: UMP from uridine
Step 1 of 1: uridine/cytidine kinase (EC 2.7.1.48). Genes: F7310_03245 (A0A1L4BRH8)
  cytidine + ATP = CMP + ADP + H(+) [RHEA:24674]
  uridine + ATP = UMP + ADP + H(+) [RHEA:16825]

Pathway: UMP biosynthesis via salvage pathway (pyrimidine metabolism) in Francisella uliginis.
